Protoheme biosynthesis in Polaribacter aestuariivivens

Class: Porphyrin-containing compound metabolism. Proteins placed by automatic annotation (unreviewed entries).

Sub-pathway: protoheme from protoporphyrin-IX
Step 1 of 1: protoporphyrin ferrochelatase (EC 4.98.1.1); coproporphyrin ferrochelatase (EC 4.99.1.9). Genes: hemH (FDT66_11630, A0A5S3N147)
  heme b + 2 H(+) = protoporphyrin IX + Fe(2+) [RHEA:22584]
  Fe-coproporphyrin III + 2 H(+) = coproporphyrin III + Fe(2+) [RHEA:49572]
